Path2Models BMID000000140835: Valine, leucine and isoleucine degradation
Organism: Zea mays
27 reactions and 57 genes.
The model assigns no subsystems; reactions are grouped by the KEGG pathway of their KEGG reaction, so a group may be only a fragment of its pathway. Arrows are two-way because the pipeline did not curate directions.

- H2O + 3-methylglutaconyl-CoA <-> (3S)-3-hydroxy-3-methylglutaryl-CoA(5-) in the intracellular. (S)-3-Hydroxy-3-methylglutaryl-CoA hydro-lyase (trans-3-methylglutaconyl-CoA-forming) (EC 4.2.1.18), encoded by LOC100284299.
- H(+) + CoA + (3S)-3-hydroxy-3-methylglutaryl-CoA(5-) <-> acetoacetyl-CoA(4-) + H2O + acetyl-CoA(4-) in the intracellular. acetyl-CoA:acetoacetyl-CoA C-acetyltransferase (thioester-hydrolysing, carboxymethyl-forming) (EC 2.3.3.10, 4.1.3.5), encoded by LOC100272824 or LOC100285783 or LOC100384769.
- CoA + acetoacetyl-CoA(4-) <-> 2 acetyl-CoA(4-) in the intracellular. Acetyl-CoA:acetyl-CoA C-acetyltransferase (EC 2.3.1.16, 2.3.1.9), encoded by LOC100274017 or LOC100282283.
- acetoacetate + acetyl-CoA(4-) <-> (3S)-3-hydroxy-3-methylglutaryl-CoA(5-) in the intracellular. (S)-3-hydroxy-3-methylglutaryl-CoA acetoacetate-lyase (acetyl-CoA-forming) (EC 4.1.3.4), encoded by LOC100193689 or LOC100283677.
- CoA + 2-methylacetoacetyl-CoA(4-) <-> acetyl-CoA(4-) + propionyl-CoA(4-) in the intracellular. acetyl-CoA:propanoyl-CoA 2-C-acetyltransferase (EC 2.3.1.16, 2.3.1.9), encoded by LOC100192501.
- CoA + NAD(+) + (S)-methylmalonate semialdehyde <-> NADH(2-) + CO(2) + propionyl-CoA(4-) in the intracellular. (S)-Methylmalonate semialdehyde:NAD+ oxidoreductase (CoA-propanoylating) (EC 1.2.1.27), encoded by LOC100274311.
- 2 H(+) + (S)-3-methyl-2-oxovalerate + Thiamine diphosphate <-> CO(2) + 2-Methyl-1-hydroxybutyl-TPP in the intracellular. R07603 (EC 1.2.4.4), encoded by LOC100191513 or LOC100273293 or 100273630 or LOC100273293 or LOC100283617 or LOC100383599 or LOC100501719.
- H(+) + [Dihydrolipoyllysine-residue (2-methylpropanoyl)transferase] S-(2-methylbutanoyl)dihydrolipoyllysine + Thiamine diphosphate <-> 2-Methyl-1-hydroxybutyl-TPP + Enzyme N6-(lipoyl)lysine in the intracellular. R07604 (EC 1.2.4.4), encoded by LOC100191513 or LOC100273293 or 100273630 or LOC100273293 or LOC100283617 or LOC100383599 or LOC100501719.
- H(+) + NADH(2-) + Enzyme N6-(lipoyl)lysine <-> dihydrolipoylprotein + NAD(+) in the intracellular. enzyme N6-(dihydrolipoyl)lysine:NAD+ oxidoreductase (EC 1.8.1.4), encoded by LOC100383599 or LOC100501719 or LOC100280624 or LOC100284269 or LOC100383412 or LOC100383579 or LOC100191513 or LOC100273293 or 100273630 or LOC100283617 or LOC100273293 or LOC100192900 or LOC100272256 or LOC100272834 or LOC100274483 or LOC100282233 or LOC100283889 or LOC100284103 or LOC100284493 or LOC541705 or LOC541781 or LOC541919 or LOC542376 or LOC542483 or LOC542607 or LOC542651.
- dihydrolipoylprotein + 2-methylbutanoyl-CoA <-> CoA + [Dihydrolipoyllysine-residue (2-methylpropanoyl)transferase] S-(2-methylbutanoyl)dihydrolipoyllysine in the intracellular. (S)-2-methylbutanoyl-CoA:enzyme N6-(dihydrolipoyl)lysine S-(2-methylbutanoyl)transferase (EC 2.3.1.168), encoded by LOC100283617 or LOC100191513 or LOC100273293 or 100273630 or LOC100383599 or LOC100501719 or LOC100273293.
- dihydrolipoylprotein + isobutyryl-CoA <-> CoA + [Dihydrolipoyllysine-residue (2-methylpropanoyl)transferase] S-(2-methylpropanoyl)dihydrolipoyllysine in the intracellular. 2-methylpropanoyl-CoA:enzyme N6-(dihydrolipoyl)lysine S-(2-methylpropanoyl)transferase (EC 2.3.1.168), encoded by LOC100283617.
- H(+) + [Dihydrolipoyllysine-residue (2-methylpropanoyl)transferase] S-(2-methylpropanoyl)dihydrolipoyllysine + Thiamine diphosphate <-> 2-Methyl-1-hydroxypropyl-TPP + Enzyme N6-(lipoyl)lysine in the intracellular. R07600 (EC 1.2.4.4), encoded by LOC100191513 or LOC100273293 or 100273630 or LOC100273293.
- 2 H(+) + 3-methyl-2-oxobutanoate + Thiamine diphosphate <-> CO(2) + 2-Methyl-1-hydroxypropyl-TPP in the intracellular. R07599 (EC 1.2.4.4), encoded by LOC100191513 or LOC100273293 or 100273630 or LOC100273293.
- 2 H(+) + 4-methyl-2-oxopentanoate + Thiamine diphosphate <-> CO(2) + 3-Methyl-1-hydroxybutyl-TPP in the intracellular. R07601 (EC 1.2.4.4), encoded by LOC100191513 or LOC100273293 or 100273630 or LOC100273293.
- H(+) + [Dihydrolipoyllysine-residue (2-methylpropanoyl)transferase] S-(3-methylbutanoyl)dihydrolipoyllysine + Thiamine diphosphate <-> 3-Methyl-1-hydroxybutyl-TPP + Enzyme N6-(lipoyl)lysine in the intracellular. R07602 (EC 1.2.4.4), encoded by LOC100191513 or LOC100273293 or 100273630 or LOC100273293.
- dihydrolipoylprotein + isovaleryl-CoA <-> CoA + [Dihydrolipoyllysine-residue (2-methylpropanoyl)transferase] S-(3-methylbutanoyl)dihydrolipoyllysine in the intracellular. 3-methylbutanoyl-CoA:enzyme N6-(dihydrolipoyl)lysine S-(3-methylbutanoyl)transferase (EC 2.3.1.168), encoded by LOC100283617.
- H2O + NAD(+) + (S)-methylmalonate semialdehyde <-> 2 H(+) + NADH(2-) + methylmalonate(2-) in the intracellular. (S)-Methylmalonate semialdehyde:NAD+ oxidoreductase (EC 1.2.1.3), encoded by LOC100280692 or LOC100281700 or LOC100282748 or LOC100284774 or LOC100285809 or LOC100382449 or 100382968 or LOC542567 or LOC732806.
- 3-hydroxy-2-isobutyrate + NAD(+) <-> H(+) + NADH(2-) + (S)-methylmalonate semialdehyde in the intracellular. 3-Hydroxy-2-methylpropanoate:NAD+ oxidoreductase (EC 1.1.1.31, 1.1.1.35), encoded by LOC100283587.
- H(+) + NADH(2-) + NH4(+) + 4-methyl-2-oxopentanoate <-> L-leucine zwitterion + H2O + NAD(+) in the intracellular. L-leucine:NAD+ oxidoreductase (deaminating) (EC 1.4.1.9), encoded by LOC100191754 or LOC100192017 or LOC100192912 or LOC100281255 or LOC100283367.
- 4-methyl-2-oxopentanoate + L-glutamate <-> L-leucine zwitterion + 2-oxoglutarate in the intracellular. L-Leucine:2-oxoglutarate aminotransferase (EC 2.6.1.42, 2.6.1.6, 2.6.1.67), encoded by LOC100191754 or LOC100192017 or LOC100192912 or LOC100281255 or LOC100283367.
- 3-methyl-2-oxobutanoate + L-glutamate <-> L-valine zwitterion + 2-oxoglutarate in the intracellular. L-Valine:2-oxoglutarate aminotransferase (EC 2.6.1.42, 2.6.1.6), encoded by LOC100191754 or LOC100192017 or LOC100192912 or LOC100281255 or LOC100283367.
- 2-oxoglutarate + L-isoleucine zwitterion <-> (S)-3-methyl-2-oxovalerate + L-glutamate in the intracellular. L-Isoleucine:2-oxoglutarate aminotransferase (EC 2.6.1.42, 2.6.1.67), encoded by LOC100191754 or LOC100192017 or LOC100192912 or LOC100281255 or LOC100283367.
- H2O + L-isoleucine zwitterion + dioxygen <-> NH4(+) + hydrogen peroxide + (S)-3-methyl-2-oxovalerate in the intracellular. L-Isoleucine:oxygen oxidoreductase (deaminating) (EC 1.4.3.2), encoded by LOC100191754 or LOC100192017 or LOC100192912 or LOC100281255 or LOC100283367.
- H(+) + NADH(2-) + NH4(+) + 3-methyl-2-oxobutanoate <-> L-valine zwitterion + H2O + NAD(+) in the intracellular. L-Valine:NAD+ oxidoreductase(deaminating) (EC 1.4.1.23, 1.4.1.9), encoded by LOC100191754 or LOC100192017 or LOC100192912 or LOC100281255 or LOC100283367.
- H(+) + ADP + phosphate + 3-methylglutaconyl-CoA <-> ATP + 3-methylbut-2-enoyl-CoA + bicarbonate in the intracellular. 3-Methylcrotonoyl-CoA:carbon-dioxide ligase (ADP-forming) (EC 6.4.1.4), encoded by LOC100280665 or LOC100281617.
- H(+) + isovaleryl-CoA + FAD <-> H(+) + FADH2 + 3-methylbut-2-enoyl-CoA in the intracellular. 3-methylbutanoyl-CoA:(acceptor) 2,3-oxidoreductase (EC 1.3.8.4, 1.3.8.7, 1.3.99.10, 1.3.99.3), encoded by LOC100217040 or LOC100382372.
- H2O + (S)-3-hydroxyisobutyryl-CoA <-> H(+) + CoA + 3-hydroxy-2-isobutyrate in the intracellular. (S)-3-Hydroxyisobutyryl-CoA hydrolase (EC 3.1.2.4), encoded by LOC100283469 or LOC100283686 or LOC100283920.

Genes: LOC100383599, LOC100501719, LOC100280624, LOC100284269, LOC100383412, LOC100383579, LOC100191513, LOC100273293, 100273630, LOC100283617, LOC100192900, LOC100272256, LOC100272834, LOC100274483, LOC100282233, LOC100283889, LOC100284103, LOC100284493, LOC541705, LOC541781, LOC541919, LOC542376, LOC542483, LOC542607, LOC542651, LOC100274017, LOC100282283, LOC100272824, LOC100285783, LOC100384769, LOC100193689, LOC100283677, LOC100284299, LOC100280665, LOC100281617, LOC100217040, LOC100382372, LOC100191754, LOC100192017, LOC100192912, LOC100281255, LOC100283367, LOC100192501, LOC100280692, LOC100281700, LOC100282748, LOC100284774, LOC100285809, LOC100382449, 100382968, LOC542567, LOC732806, LOC100274311, LOC100283587, LOC100283469, LOC100283686, LOC100283920